# Pantothenate and CoA biosynthesis - Acidocella sp. MX-AZ03
KEGG pathway acim00770
Organism: Acidocella sp. MX-AZ03 (Prokaryotes > Bacteria > Alphaproteobacteria > Acidocella)
Genes are placed on KEGG's reference pathway by orthology. The organism may not use every step.
Class: Metabolism > Metabolism of cofactors and vitamins

Coenzyme A biosynthesis, pantothenate => CoA (module M00120, complete in this genome)
Step 1: Pantothenate => D-4'-Phosphopantothenate. ATP + Pantothenate <=> ADP + D-4'-Phosphopantothenate (R03018, EC 2.7.1.33). Catalysed by type III pantothenate kinase: GT370_11915.
Step 2: D-4'-Phosphopantothenate => (R)-4'-Phosphopantothenoyl-L-cysteine. CTP + D-4'-Phosphopantothenate + L-Cysteine <=> CMP + Diphosphate + (R)-4'-Phosphopantothenoyl-L-cysteine (R04231, EC 6.3.2.5). Catalysed by phosphopantothenoylcysteine decarboxylase / phosphopantothenate---cysteine ligase: coaBC (GT370_02340).
Step 3: (R)-4'-Phosphopantothenoyl-L-cysteine => Pantetheine 4'-phosphate. (R)-4'-Phosphopantothenoyl-L-cysteine <=> Pantetheine 4'-phosphate + CO2 (R03269, EC 4.1.1.36). Catalysed by phosphopantothenoylcysteine decarboxylase / phosphopantothenate---cysteine ligase: coaBC.
Step 4: Pantetheine 4'-phosphate <=> Dephospho-CoA. ATP + Pantetheine 4'-phosphate <=> Diphosphate + Dephospho-CoA (R03035, EC 2.7.7.3). Catalysed by pantetheine-phosphate adenylyltransferase: coaD (GT370_04495).
Step 5: Dephospho-CoA => CoA. ATP + Dephospho-CoA <=> ADP + CoA (R00130, EC 2.7.1.24). Catalysed by dephospho-CoA kinase: coaE (GT370_17130).

Pantothenate biosynthesis, valine/L-aspartate => pantothenate (module M00119, partly present)
Step 1: L-Valine <=> 3-Methyl-2-oxobutanoic acid. L-Valine + 2-Oxoglutarate <=> 3-Methyl-2-oxobutanoic acid + L-Glutamate (R01214, EC 2.6.1.42). Catalysed by branched-chain amino acid aminotransferase: GT370_14810.
Step 2: 3-Methyl-2-oxobutanoic acid => 2-Dehydropantoate. 5,10-Methylenetetrahydrofolate + 3-Methyl-2-oxobutanoic acid + H2O <=> Tetrahydrofolate + 2-Dehydropantoate (R01226, EC 2.1.2.11). Catalysed by 3-methyl-2-oxobutanoate hydroxymethyltransferase: panB (GT370_01525).
Step 3: 2-Dehydropantoate <=> (R)-Pantoate. Reaction R02472. No gene is listed for this step.
Step 4: New starting compound: L-Aspartate => beta-Alanine. Reaction R00489. No gene is listed for this step.
Step 5: (R)-Pantoate + beta-Alanine => Pantothenate. ATP + (R)-Pantoate + beta-Alanine <=> AMP + Diphosphate + Pantothenate (R02473, EC 6.3.2.1). Catalysed by pantoate--beta-alanine ligase: panC (GT370_05820).

Further reactions
  3-Aminopropanal => beta-Alanine. 3-Aminopropanal + NAD+ + H2O <=> beta-Alanine + NADH + H+ (R00904, EC 1.2.1.3). Catalysed by aldehyde dehydrogenase (NAD+): GT370_10775, GT370_20390.
  Pantetheine 4'-phosphate <=> Dephospho-CoA. Dephospho-CoA + H2O <=> Pantetheine 4'-phosphate + AMP (R03036, EC 3.6.1.9). Catalysed by nucleoside triphosphate diphosphatase: mazG (GT370_03805).
  CoA + Apo-[acyl-carrier protein] => Acyl-carrier protein + Adenosine 3',5'-bisphosphate. CoA + Apo-[acyl-carrier protein] <=> Adenosine 3',5'-bisphosphate + Acyl-carrier protein (R01625, EC 2.7.8.7). Catalysed by holo-[acyl-carrier protein] synthase: acpS (GT370_01585).
  Pyruvate => (S)-2-Acetolactate. (S)-2-Acetolactate + CO2 <=> 2 Pyruvate (R00226, EC 2.2.1.6). Catalysed by acetolactate synthase I/II/III large subunit: GT370_14640, GT370_16345; acetolactate synthase I/III small subunit: ilvN (GT370_16340).
  (S)-2-Acetolactate => (R)-2,3-Dihydroxy-3-methylbutanoate. (R)-2,3-Dihydroxy-3-methylbutanoate + NADP+ <=> (S)-2-Acetolactate + NADPH + H+ (R04439, EC 1.1.1.86). Catalysed by ketol-acid reductoisomerase: ilvC (GT370_16540).
  (R)-2,3-Dihydroxy-3-methylbutanoate => 3-Methyl-2-oxobutanoic acid. (R)-2,3-Dihydroxy-3-methylbutanoate <=> 3-Methyl-2-oxobutanoic acid + H2O (R04441, EC 4.2.1.9). Catalysed by dihydroxy-acid dehydratase: ilvD (GT370_09515).
  5,6-Dihydrouracil <=> Uracil. 5,6-Dihydrouracil + NAD+ <=> Uracil + NADH + H+ (R00977, EC 1.3.1.1). Catalysed by dihydropyrimidine dehydrogenase (NAD+) subunit PreT: GT370_03190.
  3-Ureidopropionate => beta-Alanine. 3-Ureidopropionate + H2O <=> beta-Alanine + CO2 + Ammonia (R00905, EC 3.5.1.6). Catalysed by beta-ureidopropionase / N-carbamoyl-L-amino-acid hydrolase: GT370_03200, GT370_13320, GT370_19525.
  Pantetheine => Pantetheine 4'-phosphate. ATP + Pantetheine <=> ADP + Pantetheine 4'-phosphate (R02971, EC 2.7.1.33). Catalysed by type III pantothenate kinase: GT370_11915.
  N-((R)-Pantothenoyl)-L-cysteine => (R)-4'-Phosphopantothenoyl-L-cysteine. ATP + N-((R)-Pantothenoyl)-L-cysteine <=> ADP + (R)-4'-Phosphopantothenoyl-L-cysteine (R04391, EC 2.7.1.33). Catalysed by type III pantothenate kinase: GT370_11915.

Modules complete in this genome
  Valine/isoleucine biosynthesis, pyruvate => valine / 2-oxobutanoate => isoleucine (M00019)
  Coenzyme A biosynthesis, pantothenate => CoA (M00120)
